One subsystem of EMBL GEMs Lactococcus piscium MKFS47, a genome-scale metabolic model of Lactococcus piscium MKFS47: 9 reactions and 9 genes.
The model file names no subsystems; reactions are grouped by the subsystem or pathway that their identifiers have in BiGG, VMH, KEGG or MetaCyc, so a group may be only a fragment of its pathway.

- L-Alanine + Glyoxylate <=> Glycine + Pyruvate in the cytosol. Alanine glyoxylate aminotransferase  irreversible (EC 2.6.1.44), no gene assigned.
- L-Serine + 5,6,7,8-Tetrahydrofolate <=> Glycine + H2O + 5,10-Methylenetetrahydrofolate in the cytosol. Glycine hydroxymethyltransferase, reversible (EC 2.1.2.1), encoded by WP_047915148.1.
- NADP+ + D-Serine <=> 2-Aminomalonate semialdehyde + H+ + NADPH in the cytosol. D-serine dehydrogenase, encoded by WP_047916309.1.
- NADP+ + L-Serine <=> 2-Aminomalonate semialdehyde + H+ + NADPH in the cytosol. L-serine dehydrogenase (EC 1.1.1.276), encoded by WP_047916309.1.
- 3-Phospho-D-glycerate + NAD+ => 3-Phosphohydroxypyruvate + H+ + NADH in the cytosol. Phosphoglycerate dehydrogenase (EC 1.1.1.95), encoded by WP_047915872.1 or WP_050703048.1.
- 3-Phosphohydroxypyruvate + L-Glutamate => 2-Oxoglutarate + O-Phospho-L-serine in the cytosol. Phosphoserine transaminase (EC 2.6.1.52), encoded by WP_047915873.1.
- H2O + O-Phospho-L-serine => Phosphate + L-Serine in the cytosol. Phosphoserine phosphatase (L-serine) (EC 3.1.3.3), encoded by WP_047914539.1 or WP_047915231.1.
- L-Serine => Ammonium + Pyruvate in the cytosol. L-serine deaminase (EC 4.3.1.19), encoded by WP_047915253.1 and WP_047915254.1.
- NAD+ + L-Threonine => L-2-Amino-3-oxobutanoate + H+ + NADH in the cytosol. L-threonine dehydrogenase (EC 1.1.1.103), no gene assigned.

Genes: WP_047916309.1, WP_047915148.1, WP_047915872.1, WP_050703048.1, WP_047915873.1, WP_047914539.1, WP_047915231.1, WP_047915253.1, WP_047915254.1

Subsystem: Glycine and Serine Metabolism